Organism: Trochodendron aralioides
Source: MapMan bin assignment (PLAZA 5.0)

Genes assigned to this bin (3):
- TAR374G0321
- TAR629G2141
- TAR622G0585

MapMan bin: Cell wall organisation > hemicellulose > xylan > biosynthesis > xylosyltransferase activities > xylosyltransferase (IRX10)
Identifier: 21.2.2.1.3.2
Parent bin: Cell wall organisation > hemicellulose > xylan > biosynthesis > xylosyltransferase activities
